Coenzyme A biosynthesis in Tindallia magadiensis

Class: Cofactor biosynthesis. Proteins placed by automatic annotation (unreviewed entries).

Sub-pathway: CoA from (R)-pantothenate
Step 1 of 5: pantothenate kinase (EC 2.7.1.33). Genes: coaX (SAMN05192551_102392, A0A1I3CGX7)
  (R)-pantothenate + ATP = (R)-4'-phosphopantothenate + ADP + H(+) [RHEA:16373]
Step 3 of 5: phosphopantothenoylcysteine decarboxylase (EC 4.1.1.36); phosphopantothenate--cysteine ligase (CTP) (EC 6.3.2.5). Genes: coaBC (SAMN05192551_101308, A0A1I3AMS4)
  N-[(R)-4-phosphopantothenoyl]-L-cysteine + H(+) = (R)-4'-phosphopantetheine + CO2 [RHEA:16793]
  (R)-4'-phosphopantothenate + L-cysteine + CTP = N-[(R)-4-phosphopantothenoyl]-L-cysteine + CMP + diphosphate + H(+) [RHEA:19397]
Step 4 of 5: pantetheine-phosphate adenylyltransferase (EC 2.7.7.3). Genes: coaD (SAMN05192551_101292, A0A1I3ALM9)
  (R)-4'-phosphopantetheine + ATP + H(+) = 3'-dephospho-CoA + diphosphate [RHEA:19801]
Step 5 of 5: dephospho-CoA kinase (EC 2.7.1.24). Genes: coaE (SAMN05192551_101623, A0A1I3B798)
  3'-dephospho-CoA + ATP = ADP + CoA + H(+) [RHEA:18245]
